Alpha-ribazole biosynthesis in Simplicispira suum

Class: Nucleoside biosynthesis. Proteins placed by automatic annotation (unreviewed entries).

Sub-pathway: alpha-ribazole from 5,6-dimethylbenzimidazole
Step 1 of 2: nicotinate-nucleotide--dimethylbenzimidazole phosphoribosyltransferase (EC 2.4.2.21). Genes: cobT (C6571_18055, A0A2S0N452)
  5,6-dimethylbenzimidazole + nicotinate beta-D-ribonucleotide = alpha-ribazole 5'-phosphate + nicotinate + H(+) [RHEA:11196]
